Phospholipid metabolism in Tepidamorphus gemmatus

Class: Lipid metabolism. Proteins placed by automatic annotation (unreviewed entries).

Member: acyl phosphate:glycerol-3-phosphate acyltransferase (EC 2.3.1.275). Genes: plsY (EDC22_104107, A0A4R3MCP2)
  an acyl phosphate + sn-glycerol 3-phosphate = a 1-acyl-sn-glycero-3-phosphate + phosphate [RHEA:34075]
Member: phosphate acyltransferase (EC 2.3.1.274). Genes: plsX (EDC22_104245, A0A4R3MEB2)
  a fatty acyl-[ACP] + phosphate = an acyl phosphate + holo-[ACP] [RHEA:42292]
